A KEGG organism pathway
Organism: Neobacillus niacini (Prokaryotes > Bacteria > Bacilli > Neobacillus)
The steps and any description are KEGG's general ones. This genome's genes are matched to them by orthology.
Only part of this genome's gene assignments is listed here.

Reaction sequence 1 (genes listed for only part of it):
1) D-Glucose 1-phosphate => dTDP-glucose. Reaction R02328.
2) dTDP-glucose => dTDP-4-oxo-6-deoxy-D-glucose. dTDP-glucose <=> dTDP-4-oxo-6-deoxy-D-glucose + H2O (R06513, EC 4.2.1.46). Catalysed by dTDP-glucose 4,6-dehydratase: rfbB (ACN6MT_06205), rfbB (ACN6MT_09220).
3) dTDP-4-oxo-6-deoxy-D-glucose => dTDP-4-dehydro-beta-L-rhamnose. Reaction R06514.
4) dTDP-4-dehydro-beta-L-rhamnose => dTDP-L-rhamnose. dTDP-L-rhamnose + NADP+ <=> dTDP-4-dehydro-beta-L-rhamnose + NADPH + H+ (R02777, EC 1.1.1.133). Catalysed by dTDP-4-dehydrorhamnose reductase: rfbD (ACN6MT_09225).

This pathway is Polyketide sugar unit biosynthesis - Neobacillus niacini.
KEGG pathway nna00523
Class: Metabolism > Metabolism of terpenoids and polyketides

Modules complete in this genome:
- dTDP-L-Rha biosynthesis, Glc-1P => dTDP-L-Rha (M00793)
